Organism: Acidisphaera rubrifaciens HS-AP3. Proteins placed by automatic annotation (unreviewed entries).

Sub-pathway: L-arginine from L-ornithine and carbamoyl phosphate
Step 2 of 3: argininosuccinate synthase (EC 6.3.4.5). Genes: argG (Asru_0374_02, A0A0D6P799)
  L-citrulline + L-aspartate + ATP = 2-(N(omega)-L-arginino)succinate + AMP + diphosphate + H(+) [RHEA:10932]

Sub-pathway: N(2)-acetyl-L-ornithine from L-glutamate
Step 4 of 4: acetylornithine transaminase (EC 2.6.1.11). Genes: argD (Asru_0122_09, A0A0D6P490)
  N(2)-acetyl-L-ornithine + 2-oxoglutarate = N-acetyl-L-glutamate 5-semialdehyde + L-glutamate [RHEA:18049]

Pathway: L-arginine biosynthesis (amino-acid biosynthesis) in Acidisphaera rubrifaciens HS-AP3.
